A KEGG organism pathway
Organism: Leifsonia shinshuensis (Prokaryotes > Bacteria > Actinomycetota > Leifsonia)
Derived from the reference map by orthology, which does not show that the pathway is active here.
Only part of this genome's gene assignments is listed here.

## Genes
  F1C12_01125: ATP-dependent DNA ligase [K01971; EC 6.5.1.1]
  F1C12_12660: DNA polymerase domain-containing protein [K01971; EC 6.5.1.1]
  F1C12_21880: ATP-dependent DNA ligase [K01971; EC 6.5.1.1]
  F1C12_01130: Ku protein [K10979]

Name of this pathway: Non-homologous end-joining - Leifsonia shinshuensis
KEGG pathway lse03450
Class: Genetic Information Processing > Replication and repair

Nonhomologous end joining (NHEJ) eliminates DNA double-strand breaks (DSBs) by direct ligation. NHEJ involves binding of the KU heterodimer to double-stranded DNA ends, recruitment of DNA-PKcs (MRX complex in yeast), processing of ends, and recruitment of the DNA ligase IV (LIG4)-XRCC4 complex, which brings about ligation. A recent study shows that bacteria accomplish NHEJ using just two proteins (Ku and DNA ligase), whereas eukaryotes require many factors. NHEJ repairs DSBs at all stages of the cell cycle, bringing about the ligation of two DNA DSBs without the need for sequence homology, and so is error-prone.
